Cysteine biosynthesis in Berryella intestinalis 68-1-3

Genome GCF_000814825.1 (Actinomycetota); 2 of 8 orthologous groups present.

- CysE, Serine acetyltransferase (COG1045; EC 2.3.1.30): JI75_RS05115 (WP_039689287.1, 305 aa)
- CysK, Cysteine synthase (COG0031; EC 2.5.1.47): JI75_RS03305 (WP_039688741.1, 309 aa)
Not found in this genome: CysN (COG2895), MET3 (COG2046), CysC (COG0529), CysH (COG0175), CysJ (COG0369), CysI (COG0155)
